Nitrogen metabolism in Stemphylium lycopersici

Class: Energy metabolism. Proteins placed by automatic annotation (unreviewed entries).

Member: glutamate synthase (NADH) (EC 1.4.1.14). Genes: DDE83_006263 (A0A364N083)
  2 L-glutamate + NAD(+) = L-glutamine + 2-oxoglutarate + NADH + H(+) [RHEA:13753]
